Organism: Salisediminibacterium beveridgei. Proteins placed by automatic annotation (unreviewed entries).

Sub-pathway: (S)-tetrahydrodipicolinate from L-aspartate
Step 1 of 4: aspartate kinase (EC 2.7.2.4). Genes: BBEV_0072 (A0A1D7QR46), lysC (BBEV_0941, A0A1D7QTG9), dapG (BBEV_1773, A0A1D7QVU2)
  L-aspartate + ATP = 4-phospho-L-aspartate + ADP [RHEA:23776]
Step 2 of 4: aspartate-semialdehyde dehydrogenase (EC 1.2.1.11). Genes: asd (BBEV_1774, A0A1D7QVV2)
  L-aspartate 4-semialdehyde + phosphate + NADP(+) = 4-phospho-L-aspartate + NADPH + H(+) [RHEA:24284]
Step 3 of 4: 4-hydroxy-tetrahydrodipicolinate synthase (EC 4.3.3.7). Genes: dapA-1 (BBEV_1599, A0A1D7QVC0), dapA-2 (BBEV_1772, A0A1D7QVU7)
  L-aspartate 4-semialdehyde + pyruvate = (2S,4S)-4-hydroxy-2,3,4,5-tetrahydrodipicolinate + H2O + H(+) [RHEA:34171]
Step 4 of 4: 4-hydroxy-tetrahydrodipicolinate reductase (EC 1.17.1.8). Genes: dapB (BBEV_1465, A0A1D7QV43)
  (S)-2,3,4,5-tetrahydrodipicolinate + NAD(+) + H2O = (2S,4S)-4-hydroxy-2,3,4,5-tetrahydrodipicolinate + NADH + H(+) [RHEA:35323]
  (S)-2,3,4,5-tetrahydrodipicolinate + NADP(+) + H2O = (2S,4S)-4-hydroxy-2,3,4,5-tetrahydrodipicolinate + NADPH + H(+) [RHEA:35331]

Sub-pathway: LL-2,6-diaminopimelate from (S)-tetrahydrodipicolinate (acetylase route)
Step 1 of 3: tetrahydrodipicolinate N-acetyltransferase (EC 2.3.1.89). Genes: dapH (BBEV_1972, A0A1D7QWD9)
  (S)-2,3,4,5-tetrahydrodipicolinate + acetyl-CoA + H2O = L-2-acetamido-6-oxoheptanedioate + CoA [RHEA:13085]

Sub-pathway: DL-2,6-diaminopimelate from LL-2,6-diaminopimelate
Step 1 of 1: diaminopimelate epimerase (EC 5.1.1.7). Genes: dapF (BBEV_1171, A0A1D7QU73)
  (2S,6S)-2,6-diaminopimelate = meso-2,6-diaminopimelate [RHEA:15393]

Sub-pathway: L-lysine from DL-2,6-diaminopimelate
Step 1 of 1: diaminopimelate decarboxylase (EC 4.1.1.20). Genes: lysA (BBEV_1379, A0A1D7QUQ0)
  meso-2,6-diaminopimelate + H(+) = L-lysine + CO2 [RHEA:15101]

Pathway: L-lysine biosynthesis via DAP pathway (amino-acid biosynthesis) in Salisediminibacterium beveridgei.
